Glycolysis in Chloroflexus islandicus

Class: Carbohydrate degradation. Proteins placed by automatic annotation (unreviewed entries).

Sub-pathway: D-glyceraldehyde 3-phosphate and glycerone phosphate from D-glucose
Step 2 of 4: glucose-6-phosphate isomerase (EC 5.3.1.9). Genes: pgi (A6A03_05195, A0A178LVX7)
  alpha-D-glucose 6-phosphate = beta-D-fructose 6-phosphate [RHEA:11816]
Step 3 of 4: 6-phosphofructokinase (EC 2.7.1.11). Genes: pfkA (A6A03_17325, A0A178M650), A6A03_06640 (A0A178MLZ6)
  beta-D-fructose 6-phosphate + ATP = beta-D-fructose 1,6-bisphosphate + ADP + H(+) [RHEA:16109]

Sub-pathway: D-glyceraldehyde 3-phosphate from glycerone phosphate
Step 1 of 1: triose-phosphate isomerase (EC 5.3.1.1). Genes: tpiA (A6A03_19605, A0A178LZX2)
  D-glyceraldehyde 3-phosphate = dihydroxyacetone phosphate [RHEA:18585]

Sub-pathway: pyruvate from D-glyceraldehyde 3-phosphate
Step 2 of 5: phosphoglycerate kinase (EC 2.7.2.3). Genes: pgk (A6A03_02870, A0A178M6F2)
  (2R)-3-phosphoglycerate + ATP = (2R)-3-phospho-glyceroyl phosphate + ADP [RHEA:14801]
Step 3 of 5: phosphoglycerate mutase (2,3-diphosphoglycerate-dependent) (EC 5.4.2.11); phosphoglycerate mutase (2,3-diphosphoglycerate-independent) (EC 5.4.2.12). Genes: gpmI (A6A03_01465, A0A178MD53)
  (2R)-2-phosphoglycerate = (2R)-3-phosphoglycerate [RHEA:15901]
Step 4 of 5: phosphopyruvate hydratase (EC 4.2.1.11). Genes: eno (A6A03_15775, A0A178M8S2)
  (2R)-2-phosphoglycerate = phosphoenolpyruvate + H2O [RHEA:10164]
Step 5 of 5: pyruvate kinase (EC 2.7.1.40). Genes: A6A03_07495 (A0A178MJ33)
  pyruvate + ATP = phosphoenolpyruvate + ADP + H(+) [RHEA:18157]
